Pathway: Glutathione metabolism - Desulfurococcus mucosus
KEGG pathway dmu00480
Organism: Desulfurococcus mucosus (Prokaryotes > Archaea > Thermoproteota > Desulfurococcus)
Projected from a reference pathway through KEGG orthologs, so not all of it need apply to this organism.
Only part of this genome's gene assignments is listed here.
Class: Metabolism > Metabolism of other amino acids

Reactions:
Glutathione => Cys-Gly + L-Glutamate. Glutathione + H2O <=> Cys-Gly + L-Glutamate (R00494, EC 3.4.19.13). Catalysed by gamma-glutamyltranspeptidase / glutathione hydrolase: Desmu_0982.
Glutathione + L-Amino acid => (5-L-Glutamyl)-L-amino acid + Cys-Gly. Glutathione + L-Amino acid <=> Cys-Gly + (5-L-Glutamyl)-L-amino acid (R01262, EC 2.3.2.2). Catalysed by gamma-glutamyltranspeptidase / glutathione hydrolase: Desmu_0982.
R-S-Glutathione => R-S-Cysteinylglycine + L-Glutamate. R-S-Glutathione + H2O <=> R-S-Cysteinylglycine + L-Glutamate (R03916, EC 2.3.2.2). Catalysed by gamma-glutamyltranspeptidase / glutathione hydrolase: Desmu_0982.
Putrescine => Spermidine. S-Adenosylmethioninamine + Putrescine <=> 5'-Methylthioadenosine + Spermidine (R01920, EC 2.5.1.16). Catalysed by spermidine synthase: spermidine (Desmu_0684).
Cadaverine => Aminopropylcadaverine. S-Adenosylmethioninamine + Cadaverine <=> 5'-Methylthioadenosine + Aminopropylcadaverine (R08359, EC 2.5.1.16). Catalysed by spermidine synthase: spermidine.
